A KEGG organism pathway
Organism: Pannonibacter phragmitetus (Prokaryotes > Bacteria > Alphaproteobacteria > Pannonibacter)
Derived from the reference map by orthology, which does not show that the pathway is active here.

[Genes]
- APZ00_09110: long-chain fatty acid--CoA ligase [K01897; EC 6.2.1.3]
- APZ00_14795: dicarboxylate--CoA ligase PimA [K01897; EC 6.2.1.3]
- APZ00_05340: NADH pyrophosphatase [K03426; EC 3.6.1.22]
- APZ00_19320: MCD, Malonyl-CoA decarboxylase MCD [K01578; EC 4.1.1.9]
- APZ00_07515: aminotransferase [K00830; EC 2.6.1.44, 2.6.1.45, 2.6.1.51]
- APZ00_15185: isocitrate dehydrogenase [K00031; EC 1.1.1.42]
- APZ00_15205: isocitrate dehydrogenase [K00031; EC 1.1.1.42]
- APZ00_06430: hydroxymethylglutaryl-CoA lyase [K01640; EC 4.1.3.4]
- APZ00_08000: hydroxymethylglutaryl-CoA lyase [K01640; EC 4.1.3.4]
- APZ00_11335: catalase [K03781; EC 1.11.1.6]
- APZ00_11405: superoxide dismutase [K04565; EC 1.15.1.1]
- APZ00_23325: superoxide dismutase [K04564; EC 1.15.1.1]

Name of this pathway: Peroxisome - Pannonibacter phragmitetus
KEGG pathway pphr04146
Class: Cellular Processes > Transport and catabolism
